Methane metabolism - Pseudomonas moorei
KEGG pathway pmor00680
Organism: Pseudomonas moorei (Prokaryotes > Bacteria > other Gammaproteobacteria > Pseudomonas)
Genes are placed on KEGG's reference pathway by orthology. The organism may not use every step.
Class: Metabolism > Energy metabolism

Methane is metabolized principally by methanotrophs and methanogens in the global carbon cycle. Methanotrophs consume methane as the only source of carbon, while methanogens produce methane as a metabolic byproduct. Methylotrophs, which are microorganisms that can obtain energy for growth by oxidizing one-carbon compounds, such as methanol and methane, are situated between methanotrophs and methanogens. Methanogens can obtain energy for growth by converting a limited number of substrates to methane under anaerobic conditions. Three types of methanogenic pathways are known: CO2 to methane, methanol to methane, and acetate to methane. Methanogens use 2-mercaptoethanesulfonate (CoM; coenzyme M) as the terminal methyl carrier in methanogenesis and have four enzymes for CoM biosynthesis. Coenzyme B-Coenzyme M heterodisulfide reductase (Hdr), requiring for the final reaction steps of methanogenic pathway, is divided into two types: cytoplasmic HdrABC in most methanogens and membrane-bound HdrED in Methanosarcina species. In methanotrophs and methyltrophs methane is oxidized to form formaldehyde, which is at the diverging point for further oxidation to CO2 for energy source and assimilation for biosynthesis. There are three pathways that convert formaldehyde to C2 or C3 compounds: serine pathway, ribulose monophosphate pathway, and xylulose monophosphate pathway. The first two pathways are found in prokaryotes and the third is found in yeast. As a special case of methylotrophs, various amines can be used as carbon sources in trimethylamine metabolism.

Serine biosynthesis, glycerate-3P => serine (module M00020, complete in this genome):
1) 3-Phospho-D-glycerate => 3-Phosphonooxypyruvate. 3-Phospho-D-glycerate + NAD+ <=> 3-Phosphonooxypyruvate + NADH + H+ (R01513, EC 1.1.1.95). Catalysed by D-3-phosphoglycerate dehydrogenase / 2-oxoglutarate reductase: serA (PMm318_A09280).
2) 3-Phosphonooxypyruvate => O-Phospho-L-serine. O-Phospho-L-serine + 2-Oxoglutarate <=> 3-Phosphonooxypyruvate + L-Glutamate (R04173, EC 2.6.1.52). Catalysed by phosphoserine aminotransferase: serC (PMm318_A27720).
3) O-Phospho-L-serine => L-Serine. O-Phospho-L-serine + H2O <=> L-Serine + Orthophosphate (R00582, EC 3.1.3.3). Catalysed by phosphoserine phosphatase: serB (PMm318_A16750); phosphoserine / homoserine phosphotransferase: thrH (PMm318_A54840).

Formaldehyde assimilation, serine pathway (module M00346, partly present):
1) Glycine => L-Serine. 5,10-Methylenetetrahydrofolate + Glycine + H2O <=> Tetrahydrofolate + L-Serine (R00945, EC 2.1.2.1). Catalysed by glycine hydroxymethyltransferase: PMm318_A04230, PMm318_A07530, PMm318_A50310.
2) L-Serine => Hydroxypyruvate. Reaction R00588. No gene is listed for this step.
3) Hydroxypyruvate => D-Glycerate. D-Glycerate + NAD+ <=> Hydroxypyruvate + NADH + H+ (R01388, EC 1.1.1.29). Catalysed by glycerate dehydrogenase: PMm318_A02520.
4) D-Glycerate => 2-Phospho-D-glycerate. D-Glycerate + ATP <=> 2-Phospho-D-glycerate + ADP (R08572, EC 2.7.1.165). Catalysed by glycerate 2-kinase: PMm318_A56390.
5) 2-Phospho-D-glycerate <=> Phosphoenolpyruvate. 2-Phospho-D-glycerate <=> Phosphoenolpyruvate + H2O (R00658, EC 4.2.1.11). Catalysed by enolase 1/2/3: eno (PMm318_A23490).
6) Phosphoenolpyruvate => Oxaloacetate. Orthophosphate + Oxaloacetate <=> H2O + Phosphoenolpyruvate + CO2 (R00345, EC 4.1.1.31). Catalysed by phosphoenolpyruvate carboxylase: ppc (PMm318_A22980).
7) Oxaloacetate => (S)-Malate. Reaction R00342. No gene is listed for this step.
8) (S)-Malate => L-Malyl-CoA. Reaction R01256. No gene is listed for this step.
9) L-Malyl-CoA => Glyoxylate. Reaction R00473. No gene is listed for this step.
10) Glyoxylate => Glycine. Reaction R00588. No gene is listed for this step.

Formaldehyde assimilation, xylulose monophosphate pathway (module M00344, partly present):
1) Formaldehyde => Glycerone. Reaction R01440. No gene is listed for this step.
2) Glycerone => Glycerone phosphate. Reaction R01011. No gene is listed for this step.
3) Glycerone phosphate <=> D-Fructose 1,6-bisphosphate. D-Fructose 1,6-bisphosphate <=> Glycerone phosphate + D-Glyceraldehyde 3-phosphate (R01068, EC 4.1.2.13). Catalysed by fructose-bisphosphate aldolase, class II: fba (PMm318_A08020).
4) D-Fructose 1,6-bisphosphate => D-Fructose 6-phosphate. D-Fructose 1,6-bisphosphate + H2O <=> D-Fructose 6-phosphate + Orthophosphate (R00762, EC 3.1.3.11). Catalysed by fructose-1,6-bisphosphatase I: PMm318_A15050.

Further reactions:
- Acetyl phosphate <=> Acetyl-CoA. Acetyl-CoA + Orthophosphate <=> CoA + Acetyl phosphate (R00230, EC 2.3.1.8). Catalysed by phosphate acetyltransferase: pta (PMm318_A20540).
- Acetate <=> Acetyl-CoA. ATP + Acetate + CoA <=> AMP + Diphosphate + Acetyl-CoA (R00235, EC 6.2.1.1). Catalysed by acetyl-CoA synthetase: acs_1 (PMm318_A03630), acs_2 (PMm318_A37490), acsA (PMm318_A39400), PMm318_A41290, acs_3 (PMm318_A59640).
- L-Serine => 5,10-Methylenetetrahydromethanopterin. L-Serine + 5,6,7,8-Tetrahydromethanopterin <=> 5,10-Methylenetetrahydromethanopterin + Glycine + H2O (R09099, EC 2.1.2.1). Catalysed by glycine hydroxymethyltransferase: PMm318_A04230, PMm318_A07530, PMm318_A50310.
- 2-Phospho-D-glycerate <=> 3-Phospho-D-glycerate (R01518, EC 5.4.2.12). Catalysed by 2,3-bisphosphoglycerate-independent phosphoglycerate mutase: gpmI (PMm318_A14880).
- Formate => CO2. Formate + NAD+ <=> H+ + CO2 + NADH (R00519, EC 1.17.1.9). Catalysed by formate dehydrogenase major subunit: fdnG (PMm318_A43930), fdhF (PMm318_A53210); formate dehydrogenase iron-sulfur subunit: fdxH (PMm318_A43920), PMm318_A53200; formate dehydrogenase subunit delta: PMm318_A53220; formate dehydrogenase subunit gamma: PMm318_A43910, PMm318_A53190.
- Pyruvate => Phosphoenolpyruvate. ATP + Pyruvate + H2O <=> AMP + Phosphoenolpyruvate + Orthophosphate (R00199, EC 2.7.9.2). Catalysed by pyruvate, water dikinase: ppsA_1 (PMm318_A42230), ppsA_2 (PMm318_A54710).
- Methylamine => Formaldehyde. Methylamine + H2O + 2 Amicyanin <=> Formaldehyde + Ammonia + 2 Reduced amicyanin + 2 H+ (R00606, EC 1.4.9.1). Catalysed by quinohemoprotein amine dehydrogenase: PMm318_A29570; methylamine dehydrogenase light chain: PMm318_A34250; methylamine dehydrogenase heavy chain: PMm318_A34280.
- Formaldehyde => Formate. Formaldehyde + NAD+ + H2O <=> Formate + NADH + H+ (R00604, EC 1.2.1.46). Catalysed by glutathione-independent formaldehyde dehydrogenase: fdhA (PMm318_A07470).
- S-(Hydroxymethyl)glutathione => S-Formylglutathione. S-(Hydroxymethyl)glutathione + NAD+ <=> S-Formylglutathione + NADH + H+ (R06983, EC 1.1.1.284). Catalysed by S-(hydroxymethyl)glutathione dehydrogenase / alcohol dehydrogenase: PMm318_A23530, PMm318_A37860, PMm318_A47950, PMm318_A50380.
- S-Formylglutathione => Formate. S-Formylglutathione + H2O <=> Formate + Glutathione (R00527, EC 3.1.2.12). Catalysed by S-formylglutathione hydrolase: fghA (PMm318_A23540).
- 5,6,7,8-Tetrahydromethanopterin + Formaldehyde => 5,10-Methylenetetrahydromethanopterin. 5,6,7,8-Tetrahydromethanopterin + Formaldehyde <=> 5,10-Methylenetetrahydromethanopterin + H2O (R08058, EC 4.2.1.147). Catalysed by 5,6,7,8-tetrahydromethanopterin hydro-lyase: fae (PMm318_A49650).

Modules complete in this genome:
- Serine biosynthesis, glycerate-3P => serine (M00020)
